A KEGG organism pathway
Organism: Paramecium tetraurelia (Eukaryotes > Protists > Alveolates > Ciliates)
The steps and any description are KEGG's general ones. This genome's genes are matched to them by orthology.

Reactions
Riboflavin => FMN. ATP + Riboflavin <=> ADP + FMN (R00549, EC 2.7.1.26). Catalysed by riboflavin kinase: GSPATT00018868001.
FMN => FAD. ATP + FMN <=> Diphosphate + FAD (R00161, EC 2.7.7.2). Catalysed by FAD synthetase: GSPATT00015809001.
FMN => Riboflavin. FMN + H2O <=> Riboflavin + Orthophosphate (R00548, EC 3.1.3.2). Catalysed by acid phosphatase: GSPATT00015858001, GSPATT00022165001, GSPATT00025373001; lysosomal acid phosphatase: GSPATT00017967001.
Dimethylallyl diphosphate => Dimethylallyl phosphate. Dimethylallyl diphosphate + H2O <=> Dimethylallyl phosphate + Orthophosphate (R12896, EC 3.6.1.-). Catalysed by ADP-ribose diphosphatase: GSPATT00018197001.

This pathway is Riboflavin metabolism - Paramecium tetraurelia.
KEGG pathway ptm00740
Class: Metabolism > Metabolism of cofactors and vitamins
